Pathway: Pyruvate metabolism - Pelagibacterium nitratireducens
KEGG pathway pnf00620
Organism: Pelagibacterium nitratireducens (Prokaryotes > Bacteria > Alphaproteobacteria > Pelagibacterium)
Genes are placed on KEGG's reference pathway by orthology. The organism may not use every step.
Only part of this genome's gene assignments is listed here.
Class: Metabolism > Carbohydrate metabolism

[Reactions]
- Pyruvate + Thiamin diphosphate => 2-(alpha-Hydroxyethyl)thiamine diphosphate. Pyruvate + Thiamin diphosphate <=> 2-(alpha-Hydroxyethyl)thiamine diphosphate + CO2 (R00014, EC 1.2.4.1). Catalysed by pyruvate dehydrogenase E1 component subunit alpha: pdhA (V6617_10445).
- 2-(alpha-Hydroxyethyl)thiamine diphosphate + Enzyme N6-(lipoyl)lysine <=> [Dihydrolipoyllysine-residue acetyltransferase] S-acetyldihydrolipoyllysine + Thiamin diphosphate (R03270, EC 1.2.4.1). Catalysed by pyruvate dehydrogenase E1 component subunit alpha: pdhA.
- Enzyme N6-(dihydrolipoyl)lysine <=> Enzyme N6-(lipoyl)lysine. Enzyme N6-(dihydrolipoyl)lysine + NAD+ <=> Enzyme N6-(lipoyl)lysine + NADH + H+ (R07618, EC 1.8.1.4). Catalysed by dihydrolipoyl dehydrogenase: lpdA (V6617_01135), lpdA (V6617_10425).
- Oxaloacetate <=> (S)-Malate. (S)-Malate + NAD+ <=> Oxaloacetate + NADH + H+ (R00342, EC 1.1.1.37). Catalysed by malate dehydrogenase: mdh (V6617_01105).
- Phosphoenolpyruvate => Pyruvate. ATP + Pyruvate <=> ADP + Phosphoenolpyruvate (R00200, EC 2.7.1.40). Catalysed by pyruvate kinase: pyk (V6617_04340).
- Acetate <=> Acetyl adenylate. ATP + Acetate <=> Diphosphate + Acetyl adenylate (R00316, EC 6.2.1.1). Catalysed by acetyl-CoA synthetase: acs (V6617_07235), acs (V6617_08315).
- Acetyl adenylate <=> Acetyl-CoA. Acetyl adenylate + CoA <=> AMP + Acetyl-CoA (R00236, EC 6.2.1.1). Catalysed by acetyl-CoA synthetase: acs.
- Pyruvate => Oxaloacetate. ATP + Pyruvate + HCO3- <=> ADP + Orthophosphate + Oxaloacetate (R00344, EC 6.4.1.1). Catalysed by pyruvate carboxylase: pyc (V6617_02730).
- Acetyl-CoA => Malonyl-CoA. ATP + Acetyl-CoA + HCO3- <=> ADP + Orthophosphate + Malonyl-CoA (R00742, EC 6.4.1.2). Catalysed by acetyl-CoA carboxylase, biotin carboxylase subunit: accC (V6617_09205); acetyl-CoA carboxylase carboxyl transferase subunit beta: accD (V6617_17765); acetyl-CoA carboxylase biotin carboxyl carrier protein: accB (V6617_09210).
- Pyruvate <=> (R)-Lactate. (R)-Lactate + Quinone <=> Pyruvate + Hydroquinone (R11591, EC 1.1.5.12). Catalysed by D-lactate dehydrogenase (quinone): dld (V6617_15260).
- (R)-Lactate <=> Pyruvate. (R)-Lactate + NAD+ <=> Pyruvate + NADH + H+ (R00704, EC 1.1.1.28). Catalysed by D-lactate dehydrogenase (quinone): dld.
- Phosphoenolpyruvate => Pyruvate. Nucleoside triphosphate + Pyruvate <=> NDP + Phosphoenolpyruvate (R02320, EC 2.7.1.40). Catalysed by pyruvate kinase: pyk.
- (S)-Malate <=> Fumarate. (S)-Malate <=> Fumarate + H2O (R01082, EC 4.2.1.2). Catalysed by fumarate hydratase, class II: fumC (V6617_02775).
- Ethanol <=> Acetaldehyde. Ethanol + NAD+ <=> Acetaldehyde + NADH + H+ (R00754, EC 1.1.1.1). Catalysed by S-(hydroxymethyl)glutathione dehydrogenase / alcohol dehydrogenase: V6617_08015.
- (R)-S-Lactoylglutathione => (R)-Lactate. (R)-S-Lactoylglutathione + H2O <=> Glutathione + (R)-Lactate (R01736, EC 3.1.2.6). Catalysed by hydroxyacylglutathione hydrolase: gloB (V6617_03025).
- (R)-S-Lactoylglutathione <=> Methylglyoxal. (R)-S-Lactoylglutathione <=> Glutathione + Methylglyoxal (R02530, EC 4.4.1.5). Catalysed by lactoylglutathione lyase: V6617_11030.
- Ethanol <=> Acetaldehyde. Ethanol + 2 Ferricytochrome c <=> 2 Ferrocytochrome c + Acetaldehyde + 2 H+ (R05198, EC 1.1.2.8). Catalysed by alcohol dehydrogenase (cytochrome c): V6617_01885.
